Response to heavy metals

Organism: Quercus lobata
Source: Plant Reactome R-QLO-9618278; GO: response to abiotic stimulus (GO:0009628)

Inferred computationally, by protein orthology, from the curated rice pathway; names of forms and residue numbers follow that pathway's proteins.

Part of: Responses to stimuli: abiotic stimuli and stresses
Child pathways:
- Arsenic uptake and detoxification
- Response to Aluminum stress

Participating genes (sub-pathways included) (31): ALS3, LOC115953042, LOC115953209, LOC115958942, LOC115961622, LOC115961624, LOC115961625, LOC115968892, LOC115972815, LOC115973324, LOC115976273, LOC115977783, LOC115983477, LOC115984475, LOC115991185, LOC115991729, LOC115992614, LOC115992677, NIP5;1, QL01p004738, QL02p082257, QL05p053935, QL05p053953, QL09p033246, QL09p033360, QL09p033620, QL09p033717, QL11p009577, QL11p029910, QL11p029936, STR18